L-proline degradation into L-glutamate in Marinospirillum celere

Class: Amino-acid degradation. Proteins placed by automatic annotation (unreviewed entries).

Sub-pathway: L-glutamate from L-proline
Step 2 of 2: L-glutamate gamma-semialdehyde dehydrogenase (EC 1.2.1.88); proline dehydrogenase (EC 1.5.5.2). Genes: SAMN05660443_2853 (A0A1I1JSP7)
  L-glutamate 5-semialdehyde + NAD(+) + H2O = L-glutamate + NADH + 2 H(+) [RHEA:30235]
  L-proline + a quinone = (S)-1-pyrroline-5-carboxylate + a quinol + H(+) [RHEA:23784]
